Tryptophan metabolism in Pseudactinobacillus ducreyi
Subsystem of 730.57 (emmamglass/PATHGENN), a genome-scale metabolic model of Pseudactinobacillus ducreyi. It holds 4 reactions and 6 genes.
The model file names no subsystems; reactions are grouped by the subsystem or pathway that their identifiers have in BiGG, VMH, KEGG or MetaCyc, so a group may be only a fragment of its pathway.
Gene identifiers with a prefix, such as vei:Veis_0353, appear to be sequence matches in KEGG and can belong to other species.

- Indole-3-acetamide + H2O => Indoleacetate + NH3 in the cytosol. Indole Acetamide Hydrolase (EC 3.5.1.4), encoded by vei:Veis_0353 or lagg:B0E33_10030.
- o-Aminomuconate + H2O => 4-Oxalocrotonate + NH3 in the cytosol. 2-Aminomuconate Aminohydrolase (EC 3.5.99.5), encoded by pagr:E2H98_06040 or foh:FORMA_06680.
- 2 3-Hydroxyanthranilate + 4 O2 => 2 O2- + Cinnavalininate + 2 H2O2 + 2 H+ in the cytosol. Hydorogen-peroxide:hydrogen-peroxide oxidoreductase (EC 1.11.1.21, 1.11.1.6), encoded by rsa:RSal33209_0845.
- 2-Oxoadipate + NAD + CoA <=> Glutaryl-CoA + NADH + CO2 in the cytosol. 2-Oxoadipate Dehydrogenase Complex (EC 1.2.4.2, 1.8.1.4, 2.3.1.61), encoded by hdu:HD_1336.